# Fatty acid biosynthesis - Lichenihabitans sp. PAMC28606
KEGG pathway liz00061
Organism: Lichenihabitans sp. PAMC28606 (Prokaryotes > Bacteria > Alphaproteobacteria > Lichenihabitans)
The steps and any description are KEGG's general ones. This genome's genes are matched to them by orthology.
Class: Metabolism > Lipid metabolism

Fatty acid biosynthesis, elongation (module M00083, complete in this genome):
Step 1: Acetyl-[acyl-carrier protein] + Malonyl-[acyl-carrier protein] => Acetoacetyl-[acp]. Acetyl-[acyl-carrier protein] + Malonyl-[acyl-carrier protein] <=> Acetoacetyl-[acp] + CO2 + Acyl-carrier protein (R04355, EC 2.3.1.179, 2.3.1.41). Catalysed by 3-oxoacyl-[acyl-carrier-protein] synthase I: fabB (LGH83_05560); 3-oxoacyl-[acyl-carrier-protein] synthase II: fabF (LGH83_03070), fabF (LGH83_07990).
Step 2: Acetoacetyl-[acp] <=> (3R)-3-Hydroxybutanoyl-[acyl-carrier protein]. (3R)-3-Hydroxybutanoyl-[acyl-carrier protein] + NADP+ <=> Acetoacetyl-[acp] + NADPH + H+ (R04533, EC 1.1.1.100). Catalysed by 3-oxoacyl-[acyl-carrier protein] reductase: fabG (LGH83_03080), LGH83_09220, LGH83_09320, LGH83_11355, LGH83_14255, LGH83_14905, LGH83_15275, LGH83_15280, LGH83_18250.
Step 3: (3R)-3-Hydroxybutanoyl-[acyl-carrier protein] <=> But-2-enoyl-[acyl-carrier protein]. (3R)-3-Hydroxybutanoyl-[acyl-carrier protein] <=> But-2-enoyl-[acyl-carrier protein] + H2O (R04428, EC 4.2.1.59). Catalysed by 3-hydroxyacyl-[acyl-carrier protein] dehydratase / trans-2-decenoyl-[acyl-carrier protein] isomerase: fabA (LGH83_05565); 3-hydroxyacyl-[acyl-carrier-protein] dehydratase: fabZ (LGH83_04120).
Step 4: But-2-enoyl-[acyl-carrier protein] <=> Butyryl-[acp]. Butyryl-[acp] + NAD+ <=> But-2-enoyl-[acyl-carrier protein] + NADH + H+ (R04429, EC 1.3.1.9). Catalysed by enoyl-[acyl-carrier protein] reductase I: fabI (LGH83_01385), fabI (LGH83_05555). Alternatively: Butyryl-[acp] + NADP+ <=> But-2-enoyl-[acyl-carrier protein] + NADPH + H+ (R04430, EC 1.3.1.10). Catalysed by enoyl-[acyl-carrier protein] reductase I: fabI.
Step 5: Butyryl-[acp] + Malonyl-[acyl-carrier protein] => 3-Oxohexanoyl-[acp]. Butyryl-[acp] + Malonyl-[acyl-carrier protein] <=> 3-Oxohexanoyl-[acp] + CO2 + Acyl-carrier protein (R04952, EC 2.3.1.179, 2.3.1.41). Catalysed by 3-oxoacyl-[acyl-carrier-protein] synthase I: fabB; 3-oxoacyl-[acyl-carrier-protein] synthase II: fabF.
Step 6: 3-Oxohexanoyl-[acp] <=> (3R)-3-Hydroxyhexanoyl-[acyl-carrier protein]. (3R)-3-Hydroxyhexanoyl-[acyl-carrier protein] + NADP+ <=> 3-Oxohexanoyl-[acp] + NADPH + H+ (R04953, EC 1.1.1.100). Catalysed by 3-oxoacyl-[acyl-carrier protein] reductase: fabG, LGH83_09220, LGH83_09320, LGH83_11355, LGH83_14255, LGH83_14905, LGH83_15275, LGH83_15280, LGH83_18250.
Step 7: (3R)-3-Hydroxyhexanoyl-[acyl-carrier protein] <=> trans-Hex-2-enoyl-[acp]. (3R)-3-Hydroxyhexanoyl-[acyl-carrier protein] <=> trans-Hex-2-enoyl-[acp] + H2O (R04954, EC 4.2.1.59). Catalysed by 3-hydroxyacyl-[acyl-carrier protein] dehydratase / trans-2-decenoyl-[acyl-carrier protein] isomerase: fabA; 3-hydroxyacyl-[acyl-carrier-protein] dehydratase: fabZ.
Step 8: trans-Hex-2-enoyl-[acp] <=> Hexanoyl-[acp]. Hexanoyl-[acp] + NAD+ <=> trans-Hex-2-enoyl-[acp] + NADH + H+ (R04955, EC 1.3.1.9). Catalysed by enoyl-[acyl-carrier protein] reductase I: fabI. Alternatively: Hexanoyl-[acp] + NADP+ <=> trans-Hex-2-enoyl-[acp] + NADPH + H+ (R04956, EC 1.3.1.10). Catalysed by enoyl-[acyl-carrier protein] reductase I: fabI.
Step 9: Hexanoyl-[acp] + Malonyl-[acyl-carrier protein] => 3-Oxooctanoyl-[acp]. Hexanoyl-[acp] + Malonyl-[acyl-carrier protein] <=> 3-Oxooctanoyl-[acp] + CO2 + Acyl-carrier protein (R04957, EC 2.3.1.179, 2.3.1.41). Catalysed by 3-oxoacyl-[acyl-carrier-protein] synthase I: fabB; 3-oxoacyl-[acyl-carrier-protein] synthase II: fabF.
Step 10: 3-Oxooctanoyl-[acp] <=> (3R)-3-Hydroxyoctanoyl-[acyl-carrier protein]. (3R)-3-Hydroxyoctanoyl-[acyl-carrier protein] + NADP+ <=> 3-Oxooctanoyl-[acp] + NADPH + H+ (R04536, EC 1.1.1.100). Catalysed by 3-oxoacyl-[acyl-carrier protein] reductase: fabG, LGH83_09220, LGH83_09320, LGH83_11355, LGH83_14255, LGH83_14905, LGH83_15275, LGH83_15280, LGH83_18250.
Step 11: (3R)-3-Hydroxyoctanoyl-[acyl-carrier protein] <=> trans-Oct-2-enoyl-[acp]. (3R)-3-Hydroxyoctanoyl-[acyl-carrier protein] <=> trans-Oct-2-enoyl-[acp] + H2O (R04537, EC 4.2.1.59). Catalysed by 3-hydroxyacyl-[acyl-carrier protein] dehydratase / trans-2-decenoyl-[acyl-carrier protein] isomerase: fabA; 3-hydroxyacyl-[acyl-carrier-protein] dehydratase: fabZ.
Step 12: trans-Oct-2-enoyl-[acp] <=> Octanoyl-[acp]. Octanoyl-[acp] + NAD+ <=> trans-Oct-2-enoyl-[acp] + NADH + H+ (R04958, EC 1.3.1.9). Catalysed by enoyl-[acyl-carrier protein] reductase I: fabI. Alternatively: Octanoyl-[acp] + NADP+ <=> trans-Oct-2-enoyl-[acp] + NADPH + H+ (R04959, EC 1.3.1.10). Catalysed by enoyl-[acyl-carrier protein] reductase I: fabI.
Step 13: Octanoyl-[acp] + Malonyl-[acyl-carrier protein] => 3-Oxodecanoyl-[acp]. Octanoyl-[acp] + Malonyl-[acyl-carrier protein] <=> 3-Oxodecanoyl-[acp] + CO2 + Acyl-carrier protein (R04960, EC 2.3.1.179, 2.3.1.41). Catalysed by 3-oxoacyl-[acyl-carrier-protein] synthase I: fabB; 3-oxoacyl-[acyl-carrier-protein] synthase II: fabF.
Step 14: 3-Oxodecanoyl-[acp] <=> (3R)-3-Hydroxydecanoyl-[acyl-carrier protein]. (3R)-3-Hydroxydecanoyl-[acyl-carrier protein] + NADP+ <=> 3-Oxodecanoyl-[acp] + NADPH (R04534, EC 1.1.1.100). Catalysed by 3-oxoacyl-[acyl-carrier protein] reductase: fabG, LGH83_09220, LGH83_09320, LGH83_11355, LGH83_14255, LGH83_14905, LGH83_15275, LGH83_15280, LGH83_18250.
Step 15: (3R)-3-Hydroxydecanoyl-[acyl-carrier protein] <=> trans-Dec-2-enoyl-[acp]. (3R)-3-Hydroxydecanoyl-[acyl-carrier protein] <=> trans-Dec-2-enoyl-[acp] + H2O (R04535, EC 4.2.1.59). Catalysed by 3-hydroxyacyl-[acyl-carrier protein] dehydratase / trans-2-decenoyl-[acyl-carrier protein] isomerase: fabA; 3-hydroxyacyl-[acyl-carrier-protein] dehydratase: fabZ.
Step 16: trans-Dec-2-enoyl-[acp] <=> Decanoyl-[acp]. Decanoyl-[acp] + NAD+ <=> trans-Dec-2-enoyl-[acp] + NADH + H+ (R04961, EC 1.3.1.9). Catalysed by enoyl-[acyl-carrier protein] reductase I: fabI. Alternatively: Decanoyl-[acp] + NADP+ <=> trans-Dec-2-enoyl-[acp] + NADPH + H+ (R04962, EC 1.3.1.10). Catalysed by enoyl-[acyl-carrier protein] reductase I: fabI.
Step 17: Decanoyl-[acp] + Malonyl-[acyl-carrier protein] => 3-Oxododecanoyl-[acp]. Decanoyl-[acp] + Malonyl-[acyl-carrier protein] <=> 3-Oxododecanoyl-[acp] + CO2 + Acyl-carrier protein (R04963, EC 2.3.1.179, 2.3.1.41). Catalysed by 3-oxoacyl-[acyl-carrier-protein] synthase I: fabB; 3-oxoacyl-[acyl-carrier-protein] synthase II: fabF.
Step 18: 3-Oxododecanoyl-[acp] <=> (3R)-3-Hydroxydodecanoyl-[acyl-carrier protein]. (3R)-3-Hydroxydodecanoyl-[acyl-carrier protein] + NADP+ <=> 3-Oxododecanoyl-[acp] + NADPH + H+ (R04964, EC 1.1.1.100). Catalysed by 3-oxoacyl-[acyl-carrier protein] reductase: fabG, LGH83_09220, LGH83_09320, LGH83_11355, LGH83_14255, LGH83_14905, LGH83_15275, LGH83_15280, LGH83_18250.
Step 19: (3R)-3-Hydroxydodecanoyl-[acyl-carrier protein] <=> trans-Dodec-2-enoyl-[acp]. (3R)-3-Hydroxydodecanoyl-[acyl-carrier protein] <=> trans-Dodec-2-enoyl-[acp] + H2O (R04965, EC 4.2.1.59). Catalysed by 3-hydroxyacyl-[acyl-carrier protein] dehydratase / trans-2-decenoyl-[acyl-carrier protein] isomerase: fabA; 3-hydroxyacyl-[acyl-carrier-protein] dehydratase: fabZ.
Step 20: trans-Dodec-2-enoyl-[acp] <=> Dodecanoyl-[acyl-carrier protein]. Dodecanoyl-[acyl-carrier protein] + NAD+ <=> trans-Dodec-2-enoyl-[acp] + NADH + H+ (R04724, EC 1.3.1.9). Catalysed by enoyl-[acyl-carrier protein] reductase I: fabI. Alternatively: Dodecanoyl-[acyl-carrier protein] + NADP+ <=> trans-Dodec-2-enoyl-[acp] + NADPH + H+ (R04725, EC 1.3.1.10). Catalysed by enoyl-[acyl-carrier protein] reductase I: fabI.
Step 21: Dodecanoyl-[acyl-carrier protein] + Malonyl-[acyl-carrier protein] => 3-Oxotetradecanoyl-[acp]. Dodecanoyl-[acyl-carrier protein] + Malonyl-[acyl-carrier protein] <=> 3-Oxotetradecanoyl-[acp] + CO2 + Acyl-carrier protein (R04726, EC 2.3.1.179, 2.3.1.41). Catalysed by 3-oxoacyl-[acyl-carrier-protein] synthase I: fabB; 3-oxoacyl-[acyl-carrier-protein] synthase II: fabF.
Step 22: 3-Oxotetradecanoyl-[acp] <=> (3R)-3-Hydroxytetradecanoyl-[acyl-carrier protein]. (3R)-3-Hydroxytetradecanoyl-[acyl-carrier protein] + NADP+ <=> 3-Oxotetradecanoyl-[acp] + NADPH + H+ (R04566, EC 1.1.1.100). Catalysed by 3-oxoacyl-[acyl-carrier protein] reductase: fabG, LGH83_09220, LGH83_09320, LGH83_11355, LGH83_14255, LGH83_14905, LGH83_15275, LGH83_15280, LGH83_18250.
Step 23: (3R)-3-Hydroxytetradecanoyl-[acyl-carrier protein] <=> trans-Tetradec-2-enoyl-[acp]. (3R)-3-Hydroxytetradecanoyl-[acyl-carrier protein] <=> trans-Tetradec-2-enoyl-[acp] + H2O (R04568, EC 4.2.1.59). Catalysed by 3-hydroxyacyl-[acyl-carrier protein] dehydratase / trans-2-decenoyl-[acyl-carrier protein] isomerase: fabA; 3-hydroxyacyl-[acyl-carrier-protein] dehydratase: fabZ.
Step 24: trans-Tetradec-2-enoyl-[acp] <=> Tetradecanoyl-[acp]. Tetradecanoyl-[acp] + NAD+ <=> trans-Tetradec-2-enoyl-[acp] + NADH + H+ (R04966, EC 1.3.1.9). Catalysed by enoyl-[acyl-carrier protein] reductase I: fabI. Alternatively: Tetradecanoyl-[acp] + NADP+ <=> trans-Tetradec-2-enoyl-[acp] + NADPH + H+ (R04967, EC 1.3.1.10). Catalysed by enoyl-[acyl-carrier protein] reductase I: fabI.
Step 25: Tetradecanoyl-[acp] + Malonyl-[acyl-carrier protein] => 3-Oxohexadecanoyl-[acp]. Tetradecanoyl-[acp] + Malonyl-[acyl-carrier protein] <=> 3-Oxohexadecanoyl-[acp] + CO2 + Acyl-carrier protein (R04968, EC 2.3.1.179, 2.3.1.41). Catalysed by 3-oxoacyl-[acyl-carrier-protein] synthase I: fabB; 3-oxoacyl-[acyl-carrier-protein] synthase II: fabF.
Step 26: 3-Oxohexadecanoyl-[acp] <=> (3R)-3-Hydroxypalmitoyl-[acyl-carrier protein]. (3R)-3-Hydroxypalmitoyl-[acyl-carrier protein] + NADP+ <=> 3-Oxohexadecanoyl-[acp] + NADPH + H+ (R04543, EC 1.1.1.100). Catalysed by 3-oxoacyl-[acyl-carrier protein] reductase: fabG, LGH83_09220, LGH83_09320, LGH83_11355, LGH83_14255, LGH83_14905, LGH83_15275, LGH83_15280, LGH83_18250.
Step 27: (3R)-3-Hydroxypalmitoyl-[acyl-carrier protein] <=> trans-Hexadec-2-enoyl-[acp]. (3R)-3-Hydroxypalmitoyl-[acyl-carrier protein] <=> trans-Hexadec-2-enoyl-[acp] + H2O (R04544, EC 4.2.1.59). Catalysed by 3-hydroxyacyl-[acyl-carrier protein] dehydratase / trans-2-decenoyl-[acyl-carrier protein] isomerase: fabA; 3-hydroxyacyl-[acyl-carrier-protein] dehydratase: fabZ.
Step 28: trans-Hexadec-2-enoyl-[acp] <=> Hexadecanoyl-[acp]. Hexadecanoyl-[acp] + NAD+ <=> trans-Hexadec-2-enoyl-[acp] + NADH + H+ (R04969, EC 1.3.1.9). Catalysed by enoyl-[acyl-carrier protein] reductase I: fabI. Alternatively: Hexadecanoyl-[acp] + NADP+ <=> trans-Hexadec-2-enoyl-[acp] + NADPH + H+ (R04970, EC 1.3.1.10). Catalysed by enoyl-[acyl-carrier protein] reductase I: fabI.

Fatty acid biosynthesis, initiation (module M00082, complete in this genome):
Step 1: Acetyl-CoA <=> Malonyl-CoA. ATP + Acetyl-CoA + HCO3- <=> ADP + Orthophosphate + Malonyl-CoA (R00742, EC 6.4.1.2). Catalysed by acetyl-CoA carboxylase, biotin carboxylase subunit: accC (LGH83_04275), LGH83_15340; acetyl-CoA carboxylase carboxyl transferase subunit alpha: LGH83_07565; acetyl-CoA carboxylase carboxyl transferase subunit beta: accD (LGH83_13175); acetyl-CoA carboxylase biotin carboxyl carrier protein: accB (LGH83_04270), LGH83_15335.
Step 2: Malonyl-CoA => Malonyl-[acyl-carrier protein]. Malonyl-CoA + Acyl-carrier protein <=> CoA + Malonyl-[acyl-carrier protein] (R01626, EC 2.3.1.39). Catalysed by [acyl-carrier-protein] S-malonyltransferase: fabD (LGH83_03085).
Step 3: From the substrate of step 1: Acetyl-CoA => Acetyl-[acyl-carrier protein]. Reaction R01624. No gene is listed for this step.
Step 4: Acetyl-[acyl-carrier protein] + Malonyl-[acyl-carrier protein] => Acetoacetyl-[acp]. Reaction R04355 (fabB, fabF), as in step 1 of module M00083.
  Alternative to steps 3-4: Acetyl-CoA + Malonyl-[acyl-carrier protein] => Acetoacetyl-[acp]. Acetyl-CoA + Malonyl-[acyl-carrier protein] <=> Acetoacetyl-[acp] + CoA + CO2 (R10707, EC 2.3.1.180). Catalysed by 3-oxoacyl-[acyl-carrier-protein] synthase III: LGH83_02135.

Further reactions:
  Acyl-[acyl-carrier protein] + Malonyl-[acyl-carrier protein] => 3-Oxoacyl-[acyl-carrier protein]. Acyl-[acyl-carrier protein] + Malonyl-[acyl-carrier protein] <=> 3-Oxoacyl-[acyl-carrier protein] + CO2 + Acyl-carrier protein (R02768, EC 2.3.1.179, 2.3.1.41). Catalysed by 3-oxoacyl-[acyl-carrier-protein] synthase I: fabB; 3-oxoacyl-[acyl-carrier-protein] synthase II: fabF.
  3-Oxoacyl-[acyl-carrier protein] <=> (3R)-3-Hydroxyacyl-[acyl-carrier protein]. (3R)-3-Hydroxyacyl-[acyl-carrier protein] + NADP+ <=> 3-Oxoacyl-[acyl-carrier protein] + NADPH + H+ (R02767, EC 1.1.1.100). Catalysed by 3-oxoacyl-[acyl-carrier protein] reductase: fabG, LGH83_09220, LGH83_09320, LGH83_11355, LGH83_14255, LGH83_14905, LGH83_15275, LGH83_15280, LGH83_18250.
  (3R)-3-Hydroxyacyl-[acyl-carrier protein] <=> trans-2,3-Dehydroacyl-[acyl-carrier protein]. (3R)-3-Hydroxyacyl-[acyl-carrier protein] <=> trans-2,3-Dehydroacyl-[acyl-carrier protein] + H2O (R10208, EC 4.2.1.59). Catalysed by 3-hydroxyacyl-[acyl-carrier protein] dehydratase / trans-2-decenoyl-[acyl-carrier protein] isomerase: fabA; 3-hydroxyacyl-[acyl-carrier-protein] dehydratase: fabZ.
  trans-2,3-Dehydroacyl-[acyl-carrier protein] <=> Acyl-[acyl-carrier protein]. Acyl-[acyl-carrier protein] + NAD+ <=> trans-2,3-Dehydroacyl-[acyl-carrier protein] + NADH + H+ (R01403, EC 1.3.1.9). Catalysed by enoyl-[acyl-carrier protein] reductase I: fabI.
  trans-2,3-Dehydroacyl-[acyl-carrier protein] <=> Acyl-[acyl-carrier protein]. Acyl-[acyl-carrier protein] + NADP+ <=> trans-2,3-Dehydroacyl-[acyl-carrier protein] + NADPH + H+ (R01404, EC 1.3.1.10). Catalysed by enoyl-[acyl-carrier protein] reductase I: fabI.
  Hexadecanoyl-[acp] + Malonyl-[acyl-carrier protein] => 3-Oxostearoyl-[acp]. Hexadecanoyl-[acp] + Malonyl-[acyl-carrier protein] <=> 3-Oxostearoyl-[acp] + Acyl-carrier protein + CO2 (R07762, EC 2.3.1.179, 2.3.1.41). Catalysed by 3-oxoacyl-[acyl-carrier-protein] synthase I: fabB; 3-oxoacyl-[acyl-carrier-protein] synthase II: fabF.
  3-Oxostearoyl-[acp] <=> (3R)-3-Hydroxyoctadecanoyl-[acyl-carrier protein]. 3-Oxostearoyl-[acp] + NADPH + H+ <=> (3R)-3-Hydroxyoctadecanoyl-[acyl-carrier protein] + NADP+ (R07763, EC 1.1.1.100). Catalysed by 3-oxoacyl-[acyl-carrier protein] reductase: fabG, LGH83_09220, LGH83_09320, LGH83_11355, LGH83_14255, LGH83_14905, LGH83_15275, LGH83_15280, LGH83_18250.
  (3R)-3-Hydroxyoctadecanoyl-[acyl-carrier protein] <=> (2E)-Octadecenoyl-[acp]. (3R)-3-Hydroxyoctadecanoyl-[acyl-carrier protein] <=> (2E)-Octadecenoyl-[acp] + H2O (R07764, EC 2.3.1.-, 4.2.1.-). Catalysed by 3-hydroxyacyl-[acyl-carrier-protein] dehydratase: fabZ.
  (2E)-Octadecenoyl-[acp] <=> Octadecanoyl-[acyl-carrier protein]. (2E)-Octadecenoyl-[acp] + NADH + H+ <=> Octadecanoyl-[acyl-carrier protein] + NAD+ (R07765, EC 1.3.1.9). Catalysed by enoyl-[acyl-carrier protein] reductase I: fabI.
  trans-Dec-2-enoyl-[acp] <=> cis-Dec-3-enoyl-[acp] (R07639, EC 5.3.3.14). Catalysed by 3-hydroxyacyl-[acyl-carrier protein] dehydratase / trans-2-decenoyl-[acyl-carrier protein] isomerase: fabA.

Compounds on the reference map, across all species:
Acetyl-CoA; Malonyl-CoA; Palmitoyl-CoA; Acyl-[acyl-carrier protein]; Acyl-carrier protein; Hexadecanoic acid; Malonate; Long-chain fatty acid; 3-Oxoacyl-[acyl-carrier protein]; trans-2,3-Dehydroacyl-[acyl-carrier protein]; (9Z)-Octadecenoic acid; Oleoyl-[acyl-carrier protein]; Malonyl-[acyl-carrier protein]; (3R)-3-Hydroxyacyl-[acyl-carrier protein]; Octadecanoic acid; Decanoic acid; Dodecanoic acid; Long-chain acyl-CoA; Acetyl-[acyl-carrier protein]; Octadecanoyl-[acyl-carrier protein]; cis-Dec-3-enoyl-[acp]; But-2-enoyl-[acyl-carrier protein]; (3R)-3-Hydroxybutanoyl-[acyl-carrier protein]; (3R)-3-Hydroxydecanoyl-[acyl-carrier protein]; (3R)-3-Hydroxyoctanoyl-[acyl-carrier protein]; (3R)-3-Hydroxypalmitoyl-[acyl-carrier protein]; (3R)-3-Hydroxytetradecanoyl-[acyl-carrier protein]; Dodecanoyl-[acyl-carrier protein]; Acetoacetyl-[acp]; Butyryl-[acp]; 3-Oxohexanoyl-[acp]; (3R)-3-Hydroxyhexanoyl-[acyl-carrier protein]; trans-Hex-2-enoyl-[acp]; Hexanoyl-[acp]; 3-Oxooctanoyl-[acp]; trans-Oct-2-enoyl-[acp]; Octanoyl-[acp]; 3-Oxodecanoyl-[acp]; trans-Dec-2-enoyl-[acp]; Decanoyl-[acp]; 3-Oxododecanoyl-[acp]; (3R)-3-Hydroxydodecanoyl-[acyl-carrier protein]; trans-Dodec-2-enoyl-[acp]; 3-Oxotetradecanoyl-[acp]; trans-Tetradec-2-enoyl-[acp]; Tetradecanoyl-[acp]; 3-Oxohexadecanoyl-[acp]; trans-Hexadec-2-enoyl-[acp]; Hexadecanoyl-[acp]; Octanoic acid; Tetradecanoic acid; (9Z)-Hexadecenoic acid; 3-Oxostearoyl-[acp]; (3R)-3-Hydroxyoctadecanoyl-[acyl-carrier protein]; (2E)-Octadecenoyl-[acp]; Hexadecenoyl-[acyl-carrier protein]; Long-chain acyl-[acyl-carrier protein]; n-7 Unsaturated acyl-[acyl-carrier protein]

Modules complete in this genome:
  Fatty acid biosynthesis, initiation (M00082)
  Fatty acid biosynthesis, elongation (M00083)

Related pathways:
  Citrate cycle (TCA cycle); Fatty acid degradation; Mycolic acid biosynthesis; beta-Alanine metabolism; Glycerolipid metabolism; Glycerophospholipid metabolism; Pyruvate metabolism; Lipoic acid metabolism
